Ribosome 30S subunit in Actinomadura graeca 32-07

Genome GCF_019175365.1 (Actinomycetota); 20 of 21 orthologous groups present.

- RpsA, Ribosomal protein S1 (COG0539): AGRA3207_RS34975 (WP_231331514.1, 497 aa)
- RpsB, Ribosomal protein S2 (COG0052): AGRA3207_RS31660 (WP_231330789.1, 329 aa)
- RpsC, Ribosomal protein S3 (COG0092): AGRA3207_RS24500 (WP_231329364.1, 287 aa)
- RpsD, Ribosomal protein S4 or related protein (COG0522): AGRA3207_RS12690 (WP_231334815.1, 201 aa), AGRA3207_RS24620 (WP_231329377.1, 208 aa)
- RpsE, Ribosomal protein S5 (COG0098): AGRA3207_RS24555 (WP_231336375.1, 208 aa)
- RpsF, Ribosomal protein S6 (COG0360): AGRA3207_RS20870 (WP_067450635.1, 96 aa)
- RpsG, Ribosomal protein S7 (COG0049): AGRA3207_RS24450 (WP_021597494.1, 156 aa)
- RpsH, Ribosomal protein S8 (COG0096): AGRA3207_RS24540 (WP_067454634.1, 132 aa)
- RpsI, Ribosomal protein S9 (COG0103): AGRA3207_RS24660 (WP_231329384.1, 172 aa)
- RpsJ, Ribosomal protein S10 (COG0051): AGRA3207_RS24465 (WP_018657599.1, 102 aa)
- RpsK, Ribosomal protein S11 (COG0100): AGRA3207_RS24615 (WP_021596710.1, 133 aa)
- RpsL, Ribosomal protein S12 (COG0048): AGRA3207_RS24445 (WP_030176166.1, 124 aa)
- RpsM, Ribosomal protein S13 (COG0099): AGRA3207_RS24610 (WP_067454606.1, 126 aa)
- RpsN, Ribosomal protein S14 (COG0199): AGRA3207_RS24535 (WP_018657585.1, 61 aa)
- RpsO, Ribosomal protein S15P/S13E (COG0184): AGRA3207_RS32160 (WP_067461705.1, 89 aa)
- RpsP, Ribosomal protein S16 (COG0228): AGRA3207_RS31600 (WP_231330779.1, 149 aa)
- RpsQ, Ribosomal protein S17 (COG0186): AGRA3207_RS24515 (WP_231329366.1, 89 aa)
- RpsR, Ribosomal protein S18 (COG0238): AGRA3207_RS20880 (WP_019631633.1, 78 aa)
- RpsS, Ribosomal protein S19 (COG0185): AGRA3207_RS24490 (WP_148347474.1, 93 aa)
- RpsT, Ribosomal protein S20 (COG0268): AGRA3207_RS32635 (WP_231330963.1, 89 aa)
Not found in this genome: RpsU (COG0828)
